Pathway: Biosynthesis of various plant secondary metabolites - Desulfosarcina variabilis
KEGG pathway dvr00999
Organism: Desulfosarcina variabilis (Prokaryotes > Bacteria > Thermodesulfobacteriota > Desulfosarcina)
Derived from the reference map by orthology, which does not show that the pathway is active here.
Only part of this genome's gene assignments is listed here.
Class: Metabolism > Biosynthesis of other secondary metabolites

Reactions
  3-Dehydroshikimate => 3,5-Dehydroshikimate. 3-Dehydroshikimate + NADP+ <=> 3,5-Dehydroshikimate + NADPH + H+ (R12885, EC 1.1.1.25). Catalysed by shikimate dehydrogenase: Dvar_82180.
